Pathway: Degradation of flavonoids - Agromyces protaetiae
KEGG pathway agf00946
Organism: Agromyces protaetiae (Prokaryotes > Bacteria > Actinomycetota > Agromyces)
Genes are placed on KEGG's reference pathway by orthology. The organism may not use every step.
Only part of this genome's gene assignments is listed here.
Class: Metabolism > Biosynthesis of other secondary metabolites

Reactions
Daidzin => Daidzein. Daidzin + H2O <=> Daidzein + beta-D-Glucose (R13051, EC 3.2.1.21). Catalysed by beta-glucosidase: ET445_04470, ET445_06805; beta-glucosidase: ET445_01225, ET445_10975.
Genistin => Genistein. Genistin + H2O <=> Genistein + beta-D-Glucose (R13052, EC 3.2.1.21). Catalysed by beta-glucosidase: ET445_04470, ET445_06805; beta-glucosidase: ET445_01225, ET445_10975.
Isoquercitrin => Quercetin. Isoquercitrin + H2O <=> Quercetin + beta-D-Glucose (R13065, EC 3.2.1.21). Catalysed by beta-glucosidase: ET445_04470, ET445_06805; beta-glucosidase: ET445_01225, ET445_10975.
Naringenin 7-O-beta-D-glucoside => Naringenin. Naringenin 7-O-beta-D-glucoside + H2O <=> Naringenin + beta-D-Glucose (R13081, EC 3.2.1.21). Catalysed by beta-glucosidase: ET445_04470, ET445_06805; beta-glucosidase: ET445_01225, ET445_10975.
